A KEGG organism pathway
Organism: Zea mays (maize) (Eukaryotes > Plants > Monocots > Grass family)
Projected from a reference pathway through KEGG orthologs, so not all of it need apply to this organism.

## Reactions
Lactosylceramide => Globotriaosylceramide. UDP-D-galactose + Lactosylceramide <=> UDP + Globotriaosylceramide (R05960, EC 2.4.1.228). Catalysed by lactosylceramide 4-alpha-galactosyltransferase: 100283564.
Globotriaosylceramide => Lactosylceramide. H2O + Globotriaosylceramide <=> D-Galactose + Lactosylceramide (R05961, EC 3.2.1.22). Catalysed by alpha-galactosidase: 100191564, 100191764, 100274554, 100280970, 103648849.
Globoside => Globotriaosylceramide. H2O + Globoside <=> N-Acetyl-D-galactosamine + Globotriaosylceramide (R05963, EC 3.2.1.52). Catalysed by hexosaminidase: 100277104, 100280178, 100280704, 100281192, 103630365.
Globoside => IV4-alpha-Gal-Gb4Cer. UDP-D-galactose + Globoside <=> UDP + IV4-alpha-Gal-Gb4Cer (R11376, EC 2.4.1.228). Catalysed by lactosylceramide 4-alpha-galactosyltransferase: 100283564.
NORint => NOR2 antigen. UDP-D-galactose + NORint <=> UDP + NOR2 antigen (R11377, EC 2.4.1.228). Catalysed by lactosylceramide 4-alpha-galactosyltransferase: 100283564.

This pathway is Glycosphingolipid biosynthesis - globo and isoglobo series - Zea mays (maize).
KEGG pathway zma00603
Class: Metabolism > Glycan biosynthesis and metabolism
